Pentose and glucuronate interconversions - Desulfovibrio ferrophilus
KEGG pathway dfl00040
Organism: Desulfovibrio ferrophilus (Prokaryotes > Bacteria > Thermodesulfobacteriota > Desulfovibrio)
Genes are placed on KEGG's reference pathway by orthology. The organism may not use every step.
Class: Metabolism > Carbohydrate metabolism

Reactions
- UDP-glucose <=> UDP-glucuronate. UDP-glucose + H2O + 2 NAD+ <=> UDP-glucuronate + 2 NADH + 2 H+ (R00286, EC 1.1.1.22). Catalysed by UDPglucose 6-dehydrogenase: rkpK (DFE_0887).
- D-Glucose 1-phosphate => UDP-glucose. UTP + D-Glucose 1-phosphate <=> Diphosphate + UDP-glucose (R00289, EC 2.7.7.9). Catalysed by UTP--glucose-1-phosphate uridylyltransferase: DFE_0277.
- D-Ribulose 5-phosphate <=> D-Xylulose 5-phosphate (R01529, EC 5.1.3.1). Catalysed by ribulose-phosphate 3-epimerase: rpe (DFE_1926).
- D-Ribulose 1-phosphate <=> Glycerone phosphate + Glycolaldehyde (R12696, EC 4.1.2.17). Catalysed by L-fuculose-phosphate aldolase: DFE_3215.
